Organism: Setaria viridis
Source: MapMan bin assignment (PLAZA 5.0)

Genes assigned to this bin (2):
- LOC117848514 (peptidyl-tRNA hydrolase, mitochondrial)
- LOC117859028 (peptidyl-tRNA hydrolase, mitochondrial)

MapMan bin: RNA processing > organelle machinery > pre-mRNA splicing > plastidial RNA splicing > group-II intron splicing > cPTH splicing factor
Identifier: 16.11.4.1.1.10
Parent bin: RNA processing > organelle machinery > pre-mRNA splicing > plastidial RNA splicing > group-II intron splicing
